CTP biosynthesis via de novo pathway in Rubrivirga marina

Class: Pyrimidine metabolism. Proteins placed by automatic annotation (unreviewed entries).

Sub-pathway: UDP from UMP (UMPK route)
Step 1 of 1: UMP kinase (EC 2.7.4.22). Genes: pyrH (BSZ37_06380, A0A271IYD7)
  UMP + ATP = UDP + ADP [RHEA:24400]

Sub-pathway: CTP from UDP
Step 2 of 2: CTP synthase (glutamine hydrolyzing) (EC 6.3.4.2). Genes: pyrG (BSZ37_03135, A0A271IX37)
  UTP + L-glutamine + ATP + H2O = CTP + L-glutamate + ADP + phosphate + 2 H(+) [RHEA:26426]
  UTP + NH4(+) + ATP = CTP + ADP + phosphate + 2 H(+) [RHEA:16597]
  L-glutamine + H2O = L-glutamate + NH4(+) [RHEA:15889]
